Sulfur metabolism in Aquamicrobium defluvii W13Z1
Subsystem of EMBL GEMs Aquamicrobium defluvii W13Z1, a genome-scale metabolic model of Aquamicrobium defluvii W13Z1. It holds 6 reactions and 4 genes.
The model file names no subsystems; reactions are grouped by the subsystem or pathway that their identifiers have in BiGG, VMH, KEGG or MetaCyc, so a group may be only a fragment of its pathway.

reaction | equation | compartment | EC | gene rule | PMID
Adenosine 5'-phosphosulfate reductase; | Adenosine 5'-phosphosulfate + Reduced thioredoxin => AMP + 2 H+ + Sulfite + Oxidized thioredoxin | cytosol | 1.8.4.10 | WP_035024544.1 | -
Sulfite reductase (NADPH2) | 5 H+ + 3 NADPH + Sulfite => 3 H2O + Hydrogen sulfide + 3 NADP+ | cytosol | 1.8.1.2 | WP_035024546.1 and WP_035030672.1 | -
Thiosulfate Reductase | 2 Reduced glutathione + Thiosulfate <=> Oxidized glutathione + Hydrogen sulfide + Sulfite | cytosol | 2.8.1.3 | - | -
FMNH2 dependent monooxygenase | Reduced FMN + O2 + Taurine => Aminoacetaldehyde + FMN + H+ + H2O + Sulfite | cytosol | - | - | -
Aminoacetaldehyde oxidation | Aminoacetaldehyde + H2O + NAD+ => Glycine + 2 H+ + NADH | cytosol | - | WP_035027708.1 | -
Metanesulfonate reductase  NADPH2 | 3 H2O + 3 NADP+ + Methanethiol <=> 4 H+ + Methanesulfonate + 3 NADPH | cytosol | 1.8.2.2 | - | -